L-tryptophan biosynthesis in Sphingobacterium allocomposti

Class: Amino-acid biosynthesis. Proteins placed by automatic annotation (unreviewed entries).

Sub-pathway: L-tryptophan from chorismate
Step 3 of 5: phosphoribosylanthranilate isomerase (EC 5.3.1.24). Genes: trpF (BC792_101277, A0A5S5DVF7)
  N-(5-phospho-beta-D-ribosyl)anthranilate = 1-(2-carboxyphenylamino)-1-deoxy-D-ribulose 5-phosphate [RHEA:21540]
Step 4 of 5: indole-3-glycerol-phosphate synthase (EC 4.1.1.48). Genes: trpC (BC792_12653, A0A5S5D210)
  1-(2-carboxyphenylamino)-1-deoxy-D-ribulose 5-phosphate + H(+) = (1S,2R)-1-C-(indol-3-yl)glycerol 3-phosphate + CO2 + H2O [RHEA:23476]
Step 5 of 5: tryptophan synthase (EC 4.2.1.20). Genes: trpA (BC792_101275, A0A5S5DRV5), trpB (BC792_101276, A0A5S5DTB8)
  (1S,2R)-1-C-(indol-3-yl)glycerol 3-phosphate + L-serine = D-glyceraldehyde 3-phosphate + L-tryptophan + H2O [RHEA:10532]
